EMBL GEMs Candidimonas nitroreducens SC 089: Pentose phosphate pathway
Organism: Candidimonas nitroreducens SC 089
11 reactions and 13 genes.
The model file names no subsystems; reactions are grouped by the subsystem or pathway that their identifiers have in BiGG, VMH, KEGG or MetaCyc, so a group may be only a fragment of its pathway.

- Sedoheptulose 1,7-bisphosphate <=> Dihydroxyacetone phosphate + D-Erythrose 4-phosphate in the cytosol. Sedoheptulose 1,7-bisphosphate D-glyceraldehyde-3-phosphate-lyase (EC 4.1.2.13), encoded by WP_088602918.1.
- Glyceraldehyde 3-phosphate + Sedoheptulose 7-phosphate <=> D-Erythrose 4-phosphate + D-Fructose 6-phosphate in the cytosol. Transaldolase (EC 2.2.1.2), encoded by WP_088601543.1 or WP_088603517.1.
- D-Erythrose 4-phosphate + D-Xylulose 5-phosphate <=> D-Fructose 6-phosphate + Glyceraldehyde 3-phosphate in the cytosol. Transketolase (EC 2.2.1.1), encoded by WP_088602926.1.
- Alpha-D-Ribose 5-phosphate + D-Xylulose 5-phosphate <=> Glyceraldehyde 3-phosphate + Sedoheptulose 7-phosphate in the cytosol. Transketolase (EC 2.2.1.1), encoded by WP_088602926.1.
- D-Glucose 6-phosphate + NADP+ <=> 6-phospho-D-glucono-1,5-lactone + H+ + NADPH in the cytosol. Glucose 6-phosphate dehydrogenase (EC 1.1.1.49), encoded by WP_088601542.1 or WP_088603295.1.
- 6-phospho-D-glucono-1,5-lactone + H2O => 6-Phospho-D-gluconate + H+ in the cytosol. 6-phosphogluconolactonase (EC 3.1.1.31), encoded by WP_088602085.1 or WP_088603296.1 or WP_088604903.1.
- 6-Phospho-D-gluconate + NADP+ => CO2 + NADPH + D-Ribulose 5-phosphate in the cytosol. Phosphogluconate dehydrogenase (EC 1.1.1.44), encoded by WP_088601541.1.
- D-Ribulose 5-phosphate <=> D-Xylulose 5-phosphate in the cytosol. Ribulose 5-phosphate 3-epimerase (EC 5.1.3.1), encoded by WP_088604038.1.
- Alpha-D-Ribose 5-phosphate <=> D-Ribulose 5-phosphate in the cytosol. Ribose-5-phosphate isomerase (EC 5.3.1.6), encoded by WP_088605135.1.
- D-Glucose 6-phosphate <=> Beta D glucose 6 phosphate in the cytosol. Glucose 6 phosphate isomerase (EC 5.3.1.9), encoded by WP_088602431.1.
- NADP+ + Beta D glucose 6 phosphate => 6-phospho-D-glucono-1,5-lactone + H+ + NADPH in the cytosol. Beta-D-Glucose-6-phosphate NADP+ 1-oxoreductase (EC 1.1.1.49), encoded by WP_088603295.1.